Prephenate biosynthesis in Thermotoga maritima MSB8

Class: Metabolic intermediate biosynthesis. Proteins placed by automatic annotation (unreviewed entries).

Sub-pathway: prephenate from chorismate
Step 1 of 1: chorismate mutase (EC 5.4.99.5); prephenate dehydratase (EC 4.2.1.51). Genes: TM_0155 (Q9WY02)
  chorismate = prephenate [RHEA:13897]
  prephenate + H(+) = 3-phenylpyruvate + CO2 + H2O [RHEA:21648]
